Protein modification > phosphorylation > protein serine/threonine phosphatase superfamily > PPP Fe-Zn-dependent phosphatase families > PP6-class phosphatase
Zostera marina, MapMan bin assignment (PLAZA 5.0)

Identifier: 18.4.25.1.5
Parent bin: Protein modification > phosphorylation > protein serine/threonine phosphatase superfamily > PPP Fe-Zn-dependent phosphatase families

Genes assigned to this bin (2):
- Zosma01g05400
- Zosma04g23280
